Glycosaminoglycan degradation in Meleagris gallopavo
Subsystem of Path2Models BMID000000140345, a genome-scale metabolic model of Meleagris gallopavo. It holds 17 reactions and 15 genes.
The model assigns no subsystems; reactions are grouped by the KEGG pathway of their KEGG reaction, so a group may be only a fragment of its pathway. Arrows are two-way because the pipeline did not curate directions.

- H2O + MNXM9303 ⇌ sulfate + MNXM9320 in the intracellular. L-iduronate-2-sulfate 2-sulfohydrolase (EC 3.1.6.13), encoded by IDS.
- H2O + MNXM9320 ⇌ α-L-iduronate + MNXM7898 in the intracellular. MNXR60522_i (EC 3.2.1.76), encoded by IDUA.
- H2O + MNXM7898 ⇌ MNXM9321 + N-Acetylgalactosamine 4-sulfate in the intracellular. MNXR60523_i (EC 3.2.1.35), encoded by LOC100541798 or LOC100541954 or HYAL1 or HYAL2.
- H2O + MNXM9283 ⇌ N-Acetylgalactosamine + MNXM9321 in the intracellular. MNXR17586_i (EC 3.2.1.35), encoded by LOC100541798 or LOC100541954 or HYAL1 or HYAL2.
- H2O + MNXM9323 ⇌ α-L-iduronate + MNXM9281 in the intracellular. MNXR60521_i (EC 3.2.1.76), encoded by IDUA.
- H2O + MNXM9281 ⇌ sulfate + MNXM9287 in the intracellular. MNXR17576_i (EC 3.10.1.1), encoded by SGSH.
- CoA + MNXM9324 ⇌ acetyl-CoA(4-) + MNXM9287 in the intracellular. acetyl_CoA_heparan_alpha_D_glucosaminide_N_acetyltransferase (EC 2.3.1.78), encoded by HGSNAT.
- H2O + MNXM7904 ⇌ sulfate + MNXM9280 in the intracellular. N-acetyl-D-glucosamine-6-sulfate 6-sulfohydrolase (EC 3.1.6.14), encoded by GNS.
- H2O + MNXM9280 ⇌ N-acetyl-D-galactosamine + MNXM9325 in the intracellular. R07809_c (EC 3.2.1.52), encoded by HEXA.
- H2O + MNXM7904 ⇌ N-acetyl-D-galactosamine + MNXM9325 in the intracellular. R07810_c (EC 3.2.1.52), encoded by HEXA.
- H2O + MNXM9267 ⇌ sulfate + MNXM9323 in the intracellular. L-iduronate-2-sulfate 2-sulfohydrolase (EC 3.1.6.13), encoded by IDS.
- H2O + MNXM9257 ⇌ sulfate + MNXM9338 in the intracellular. N-acetyl-D-galactosamine 6-sulfate 6-sulfohydrolase (EC 3.1.6.4), encoded by GALNS.
- H2O + MNXM9338 ⇌ MNXM7904 + D-galactopyranose in the intracellular. R07807_c (EC 3.2.1.23), encoded by GLB1.
- H2O + MNXM9322 ⇌ MNXM13374 + sulfate in the intracellular. N-acetyl-D-glucosamine-6-sulfate 6-sulfohydrolase (EC 3.1.6.14), encoded by GNS.
- H2O + MNXM9324 ⇌ N-acetyl-D-glucosamine + MNXM9329 in the intracellular. R07816_c (EC 3.2.1.50), encoded by COASY.
- H2O + MNXM9339 ⇌ D-glucopyranuronate + MNXM9322 in the intracellular. MNXR17580_i (EC 3.2.1.31), encoded by GUSB.
- H2O + Heparan sulfate ⇌ MNXM9267 + Heparan sulfate in the intracellular. MNXR36465_i (EC 3.2.1.-, 3.2.1.166), encoded by HPSE.

Genes: SGSH, HPSE, GNS, IDS, GALNS, IDUA, GLB1, LOC100541798, LOC100541954, HYAL1, HYAL2, HGSNAT, HEXA, COASY, GUSB